Organism: Sediminivirga luteola. Proteins placed by automatic annotation (unreviewed entries).

Sub-pathway: menaquinol from 1,4-dihydroxy-2-naphthoate
Step 1 of 2: 1,4-dihydroxy-2-naphthoate polyprenyltransferase (EC 2.5.1.74). Genes: menA (GCM10011333_00950, A0A8J2TUM4)
  an all-trans-polyprenyl diphosphate + 1,4-dihydroxy-2-naphthoate + H(+) = a 2-demethylmenaquinol + CO2 + diphosphate [RHEA:26478]
Step 2 of 2: demethylmenaquinone methyltransferase (EC 2.1.1.163). Genes: menG (GCM10011333_12570, A0A8J2TX40)
  a 2-demethylmenaquinol + S-adenosyl-L-methionine = a menaquinol + S-adenosyl-L-homocysteine + H(+) [RHEA:42640]

Not placed at a step:
Member: o-succinylbenzoate synthase (EC 4.2.1.113). Genes: menC (GCM10011333_00990, A0A8J2TV76)
  (1R,6R)-6-hydroxy-2-succinyl-cyclohexa-2,4-diene-1-carboxylate = 2-succinylbenzoate + H2O [RHEA:10196]
Member: 2-succinyl-5-enolpyruvyl-6-hydroxy-3-cyclohexene-1-carboxylic-acid synthase (EC 2.2.1.9). Genes: menD (GCM10011333_12610, A0A8J2TX61)
  isochorismate + 2-oxoglutarate + H(+) = 5-enolpyruvoyl-6-hydroxy-2-succinyl-cyclohex-3-ene-1-carboxylate + CO2 [RHEA:25593]
Member: 1,4-dihydroxy-2-naphthoyl-CoA synthase (EC 4.1.3.36). Genes: menB (GCM10011333_00980, A0A8J2TV34)
  2-succinylbenzoyl-CoA + H(+) = 1,4-dihydroxy-2-naphthoyl-CoA + H2O [RHEA:26562]
Other members. Genes: menC (GCM10011333_19430, A0A8J2TYK4)

Pathway: menaquinone biosynthesis (quinol/quinone metabolism) in Sediminivirga luteola.
